A KEGG organism pathway
Organism: Lemur catta (Ring-tailed lemur) (Eukaryotes > Animals > Mammals > Primates)
The steps and any description are KEGG's general ones. This genome's genes are matched to them by orthology.

## Genes
  MDH1 (123636963): malate dehydrogenase, cytoplasmic [K00025; EC 1.1.1.37]
  123644347: malate dehydrogenase, cytoplasmic-like [K00025; EC 1.1.1.37]
  GLUD1 (123650306): glutamate dehydrogenase 1, mitochondrial [K00261; EC 1.4.1.3]
  GLS2 (123639638): glutaminase liver isoform, mitochondrial isoform X1 [K01425; EC 3.5.1.2]
  GLS (123643620): glutaminase kidney isoform, mitochondrial isoform X1 [K01425; EC 3.5.1.2]
  FXYD2 (123641530): sodium/potassium-transporting ATPase subunit gamma isoform X1 [K01538]
  ATP1A3 (123624054): sodium/potassium-transporting ATPase subunit alpha-3 isoform X1 [K01539; EC 7.2.2.13]
  ATP1A1 (123635097): sodium/potassium-transporting ATPase subunit alpha-1 [K01539; EC 7.2.2.13]
  123635182: sodium\/potassium-transporting ATPase subunit alpha-2 isoform X1 [K01539; EC 7.2.2.13]
  123635183: sodium\/potassium-transporting ATPase subunit alpha-4 [K01539; EC 7.2.2.13]
  ATP1B4 (123628796): protein ATP1B4 isoform X1 [K01540]
  ATP1B3 (123630115): sodium/potassium-transporting ATPase subunit beta-3 [K01540]
  ATP1B1 (123635337): sodium/potassium-transporting ATPase subunit beta-1 [K01540]
  ATP1B2 (123650896): sodium/potassium-transporting ATPase subunit beta-2 [K01540]
  PCK1 (123622288): phosphoenolpyruvate carboxykinase, cytosolic [GTP] [K01596; EC 4.1.1.32]
  PCK2 (123650946): phosphoenolpyruvate carboxykinase [GTP], mitochondrial [K01596; EC 4.1.1.32]
  AQP1 (123647581): aquaporin-1 [K09864]
  SLC9A3 (123648200): LOW QUALITY PROTEIN: sodium\/hydrogen exchanger 3 [K12040]
  SLC4A4 (123624084): electrogenic sodium bicarbonate cotransporter 1 [K13575]
  SLC38A3 (123623250): sodium-coupled neutral amino acid transporter 3 [K13576]
  SLC25A10 (123650697): mitochondrial dicarboxylate carrier [K13577]
  CA2 (123645210): carbonic anhydrase 2 isoform X1 [K18245; EC 4.2.1.1]
  CA4 (123620384): carbonic anhydrase 4 [K18246; EC 4.2.1.1]

Name of this pathway: Proximal tubule bicarbonate reclamation - Lemur catta (Ring-tailed lemur)
KEGG pathway lcat04964
Class: Organismal Systems > Excretory system
